Organism: Bacillus cereus ATCC 14579. Proteins placed by automatic annotation (unreviewed entries).

Sub-pathway: L-homoserine from L-aspartate
Step 1 of 3: aspartate kinase (EC 2.7.2.4). Genes: BC_3798 (Q819Z8), BC_1748 (Q81F53)
  L-aspartate + ATP = 4-phospho-L-aspartate + ADP [RHEA:23776]
Step 2 of 3: aspartate-semialdehyde dehydrogenase (EC 1.2.1.11). Genes: asd (BC_3799, Q819Z7), asd (BC_2363, Q81DK0)
  L-aspartate 4-semialdehyde + phosphate + NADP(+) = 4-phospho-L-aspartate + NADPH + H(+) [RHEA:24284]
Step 3 of 3: homoserine dehydrogenase (EC 1.1.1.3). Genes: BC_5404 (Q814M4), BC_2548 (Q81D35), BC_1964 (Q81EK6)
  L-homoserine + NADP(+) = L-aspartate 4-semialdehyde + NADPH + H(+) [RHEA:15761]

Sub-pathway: L-methionine from L-homocysteine (MetH route)
Step 1 of 1: methionine synthase (EC 2.1.1.13). Genes: BC_4250 (Q818K0)
  (6S)-5-methyl-5,6,7,8-tetrahydrofolate + L-homocysteine = (6S)-5,6,7,8-tetrahydrofolate + L-methionine [RHEA:11172]

Pathway: L-methionine biosynthesis via de novo pathway (amino-acid biosynthesis) in Bacillus cereus ATCC 14579.
